Sphingolipid metabolism in Ascoidea rubescens DSM 1968

Class: Lipid metabolism. Proteins placed by automatic annotation (unreviewed entries).

Member: 3-dehydrosphinganine reductase (EC 1.1.1.102). Genes: ASCRUDRAFT_8684 (A0A1D2VFL8)
  sphinganine + NADP(+) = 3-oxosphinganine + NADPH + H(+) [RHEA:22640]
Member: sphingolipid 8-(E)-desaturase (EC 1.14.19.18). Genes: ASCRUDRAFT_30112 (A0A1D2VS52)
  an N-acylsphing-4-enine + 2 Fe(II)-[cytochrome b5] + O2 + 2 H(+) = a (4E,8E)-4-sphinga-4,8-dienine ceramide + 2 Fe(III)-[cytochrome b5] + 2 H2O [RHEA:46280]
Member: sphingolipid 4-desaturase (EC 1.14.19.17). Genes: ASCRUDRAFT_147878 (A0A1D2VID8)
  an N-acylsphinganine + 2 Fe(II)-[cytochrome b5] + O2 + 2 H(+) = an N-acylsphing-4-enine + 2 Fe(III)-[cytochrome b5] + 2 H2O [RHEA:46544]
Other members. Genes: ASCRUDRAFT_18168 (A0A1D2V9N3)
